One subsystem of Chlorella Ohadii GEM (fayazsoleymani/c_ohadii_GEM), a genome-scale metabolic model of Chlorella ohadii: 3 reactions and 1 gene.
The model file names no subsystems; reactions are grouped by the subsystem or pathway that their identifiers have in BiGG, VMH, KEGG or MetaCyc, so a group may be only a fragment of its pathway.

1. pelargonidin reductase, EC 1.3.1.77
   2 NADPH [cytoplasm] + pelargonidin [cytoplasm] + 3 H+ [cytoplasm] + 3.30459e-05 prot_KAI7845082.1 [0] => (-)-epiafzelechin [cytoplasm] + 2 NADP+ [cytoplasm]
   Genes: KAI7838215.1

2. cyanidin reductase;cyanidin:NADP+ 4-oxidoreductase;anthocyanidin reductase, EC 1.3.1.77
   cyanidin [cytoplasm] + 2 NADPH [cytoplasm] + 3 H+ [cytoplasm] + 3.02226e-05 prot_KAI7845082.1 [0] => (-)-epicatechin [cytoplasm] + 2 NADP+ [cytoplasm]
   Genes: KAI7838215.1

3. delphinidin reductase, EC 1.3.1.77
   delphinidin [cytoplasm] + 2 NADPH [cytoplasm] + 3 H+ [cytoplasm] + 3.02226e-05 prot_KAI7845082.1 [0] => (-)-epigallocatechin [cytoplasm] + 2 NADP+ [cytoplasm]
   Genes: KAI7838215.1

Subsystem: 2,3-cis-flavanols biosynthesis